Pyridoxal 5'-phosphate salvage in Xenopus tropicalis

Class: Cofactor metabolism. Proteins placed by automatic annotation (unreviewed entries).

Sub-pathway: pyridoxal 5'-phosphate from pyridoxal
Step 1 of 1: pyridoxal kinase (EC 2.7.1.35). Genes: pdxk (A0A6I8RNG5)
  pyridoxal + ATP = pyridoxal 5'-phosphate + ADP + H(+) [RHEA:10224]
  pyridoxamine + ATP = pyridoxamine 5'-phosphate + ADP + H(+) [RHEA:25104]
  pyridoxine + ATP = pyridoxine 5'-phosphate + ADP + H(+) [RHEA:25108]
Step 1 of 1: pyridoxal kinase (EC 2.7.1.35). Genes: pdxk (A0JLY9)
  pyridoxal + ATP = pyridoxal 5'-phosphate + ADP + H(+) [RHEA:10224]
  pyridoxine + ATP = pyridoxine 5'-phosphate + ADP + H(+) [RHEA:25108]
  pyridoxamine + ATP = pyridoxamine 5'-phosphate + ADP + H(+) [RHEA:25104]

Not placed at a step:
Other members. Genes: pnpo (B0BM73), pdxk (A0A8J0PMJ6)
